# Biotin metabolism - Bacillus tropicus
KEGG pathway btro00780
Organism: Bacillus tropicus (Prokaryotes > Bacteria > Bacilli > Bacillus)
Derived from the reference map by orthology, which does not show that the pathway is active here.
Only part of this genome's gene assignments is listed here.
Class: Metabolism > Metabolism of cofactors and vitamins

Biotin (vitamin H or vitamin B7) is the essential cofactor of biotin-dependent carboxylases, such as pyruvate carboxylase and acetyl-CoA carboxylase. Mammals cannot synthesize biotin, while in bacteria, fungi, and plants it is synthesized from pimelate thioester through different pathways. In E. coli and many organisms, pimelate thioester is derived from malonyl-ACP. The pathway starts with the methylation to malonyl-ACP methyl ester, followed by the fatty acid chain elongation cycle to form pimeloyl-ACP methyl ester, which is then demethylated to form pimeloyl-ACP. Pimeloyl-ACP is converted to biotin through the final four steps in the biotin bicyclic ring assembly, which are conserved among biotin-producing organisms. In B. subtilis, biotin is derived from pimeloyl-ACP formed by oxidative cleavage of long-chain acyl-ACPs. Some bacteria synthesize biotin from pimeloyl-CoA derived from pimelate. Biotin is covalently attached to biotin-dependent carboxylase by biotin protein ligase, also known as holocarboxylase synthase in mammals, to form an active holocarboxylase. After degradation of the biotinylated carboxylase into biocytin, it is further degraded by biotinidase to release free biotin, which is recycled in holocarboxylase synthesis. Biotin is catabolized by beta-oxidation of the valeric acid side chain or oxidation of sulfur in the heterocyclic ring.

Pimeloyl-ACP biosynthesis, BioC-BioH pathway, malonyl-ACP => pimeloyl-ACP (module M00572, complete in this genome):
(1) Malonyl-[acyl-carrier protein] => Malonyl-[acp] methyl ester. S-Adenosyl-L-methionine + Malonyl-[acyl-carrier protein] <=> S-Adenosyl-L-homocysteine + Malonyl-[acp] methyl ester (R09543, EC 2.1.1.197). Catalysed by malonyl-CoA O-methyltransferase: bioC (FJR70_14340).
(2) Malonyl-[acp] methyl ester => 3-Ketoglutaryl-[acp] methyl ester. Malonyl-[acp] methyl ester + Malonyl-[acyl-carrier protein] <=> 3-Ketoglutaryl-[acp] methyl ester + CO2 + Acyl-carrier protein (R10115, EC 2.3.1.179). Catalysed by 3-oxoacyl-[acyl-carrier-protein] synthase II: fabF (FJR70_28100).
(3) 3-Ketoglutaryl-[acp] methyl ester => 3-Hydroxyglutaryl-[acp] methyl ester. 3-Ketoglutaryl-[acp] methyl ester + NADPH + H+ <=> 3-Hydroxyglutaryl-[acp] methyl ester + NADP+ (R10116, EC 1.1.1.100). Catalysed by 3-oxoacyl-[acyl-carrier protein] reductase: FJR70_02365, FJR70_02650, FJR70_03280, fabG (FJR70_10670), FJR70_12305, fabG (FJR70_12650), FJR70_16885, FJR70_22665.
(4) 3-Hydroxyglutaryl-[acp] methyl ester => Enoylglutaryl-[acp] methyl ester. 3-Hydroxyglutaryl-[acp] methyl ester <=> Enoylglutaryl-[acp] methyl ester + H2O (R10117, EC 4.2.1.59). Catalysed by 3-hydroxyacyl-[acyl-carrier-protein] dehydratase: FJR70_04640, fabZ (FJR70_20475).
(5) Enoylglutaryl-[acp] methyl ester => Glutaryl-[acp] methyl ester. Enoylglutaryl-[acp] methyl ester + NADPH + H+ <=> Glutaryl-[acp] methyl ester + NADP+ (R10118, EC 1.3.1.10). Catalysed by enoyl-[acyl-carrier protein] reductase I: fabI (FJR70_28310).
(6) Glutaryl-[acp] methyl ester => 3-Ketopimeloyl-[acp] methyl ester. Glutaryl-[acp] methyl ester + Malonyl-[acyl-carrier protein] <=> 3-Ketopimeloyl-[acp] methyl ester + CO2 + Acyl-carrier protein (R10119, EC 2.3.1.179). Catalysed by 3-oxoacyl-[acyl-carrier-protein] synthase II: fabF.
(7) 3-Ketopimeloyl-[acp] methyl ester => 3-Hydroxypimeloyl-[acp] methyl ester. 3-Ketopimeloyl-[acp] methyl ester + NADPH + H+ <=> 3-Hydroxypimeloyl-[acp] methyl ester + NADP+ (R10120, EC 1.1.1.100). Catalysed by 3-oxoacyl-[acyl-carrier protein] reductase: FJR70_02365, FJR70_02650, FJR70_03280, fabG, FJR70_12305, FJR70_16885, FJR70_22665.
(8) 3-Hydroxypimeloyl-[acp] methyl ester => Enoylpimeloyl-[acp] methyl ester. 3-Hydroxypimeloyl-[acp] methyl ester <=> Enoylpimeloyl-[acp] methyl ester + H2O (R10121, EC 4.2.1.59). Catalysed by 3-hydroxyacyl-[acyl-carrier-protein] dehydratase: FJR70_04640, fabZ.
(9) Enoylpimeloyl-[acp] methyl ester => Pimeloyl-[acyl-carrier protein] methyl ester. Enoylpimeloyl-[acp] methyl ester + NADPH + H+ <=> Pimeloyl-[acyl-carrier protein] methyl ester + NADP+ (R10122, EC 1.3.1.10). Catalysed by enoyl-[acyl-carrier protein] reductase I: fabI.
(10) Pimeloyl-[acyl-carrier protein] methyl ester => Pimeloyl-[acyl-carrier protein]. Pimeloyl-[acyl-carrier protein] methyl ester + H2O <=> Pimeloyl-[acyl-carrier protein] + Methanol (R09725, EC 3.1.1.85). Catalysed by pimeloyl-[acyl-carrier protein] methyl ester esterase: FJR70_14345.

Biotin biosynthesis, pimeloyl-ACP/CoA => biotin (module M00123, complete in this genome):
(1) Pimeloyl-[acyl-carrier protein] => 8-Amino-7-oxononanoate. Pimeloyl-[acyl-carrier protein] + L-Alanine <=> 8-Amino-7-oxononanoate + Acyl-carrier protein + CO2 (R10124, EC 2.3.1.47). Catalysed by 8-amino-7-oxononanoate synthase: bioF (FJR70_14350).
(2) New starting compound: Pimeloyl-CoA => 8-Amino-7-oxononanoate. Pimeloyl-CoA + L-Alanine <=> 8-Amino-7-oxononanoate + CoA + CO2 (R03210, EC 2.3.1.47). Catalysed by 8-amino-7-oxononanoate synthase: bioF.
(3) 8-Amino-7-oxononanoate => 7,8-Diaminononanoate. S-Adenosyl-L-methionine + 8-Amino-7-oxononanoate <=> S-Adenosyl-4-methylthio-2-oxobutanoate + 7,8-Diaminononanoate (R03231, EC 2.6.1.62). Catalysed by adenosylmethionine---8-amino-7-oxononanoate aminotransferase: bioA (FJR70_14360).
(4) 7,8-Diaminononanoate => Dethiobiotin. ATP + 7,8-Diaminononanoate + CO2 <=> ADP + Orthophosphate + Dethiobiotin (R03182, EC 6.3.3.3). Catalysed by dethiobiotin synthetase: bioD (FJR70_14355).
(5) Dethiobiotin => Biotin. Dethiobiotin + Sulfur donor + 2 S-Adenosyl-L-methionine + 2 e- + 2 H+ <=> Biotin + 2 L-Methionine + 2 5'-Deoxyadenosine (R01078, EC 2.8.1.6). Catalysed by biotin synthase: bioB (FJR70_14335).

Further reactions:
8-Amino-7-(carboxyamino)nonanoate => Dethiobiotin. 8-Amino-7-(carboxyamino)nonanoate + ATP <=> Dethiobiotin + ADP + Orthophosphate (R12934, EC 6.3.3.3). Catalysed by dethiobiotin synthetase: bioD.
Biotin => Biotinyl-5'-AMP. ATP + Biotin <=> Diphosphate + Biotinyl-5'-AMP (R01074, EC 6.3.4.15). Catalysed by BirA family transcriptional regulator, biotin operon repressor / biotin---[acetyl-CoA-carboxylase] ligase: FJR70_00415.
Biotinyl-5'-AMP => Holo-[carboxylase]. Biotinyl-5'-AMP + Apo-[carboxylase] <=> AMP + Holo-[carboxylase] (R05145, EC 6.3.4.15). Catalysed by BirA family transcriptional regulator, biotin operon repressor / biotin---[acetyl-CoA-carboxylase] ligase: FJR70_00415.

Modules complete in this genome:
Biotin biosynthesis, pimeloyl-ACP/CoA => biotin (M00123)
Pimeloyl-ACP biosynthesis, BioC-BioH pathway, malonyl-ACP => pimeloyl-ACP (M00572)
